Organism: Quercus suber

Inferred computationally, by protein orthology, from the curated rice pathway; names of forms and residue numbers follow that pathway's proteins.

Steps, following the curated links (steps without a link are placed after those that make their inputs):

Step 1. Conversion of uracil to dihydrouracil
Inputs: NADPH + Ura
Outputs: 5,6-Dihydrouracil + NADP+
Compartment: plastid stroma
Enzyme or catalyst: gene-CFP56_32063, dihydropyrimidine dehydrogenase (NADP+) activity (EC 1.3.1.2)
Where:
  Ura = uracil

Step 2. Conversion of dihydrouracil to ureidopropionate
Inputs: H2O + 5,6-Dihydrouracil
Outputs: UPROP
Compartment: cytosol
Enzyme or catalyst: Homologues of dihydropyrimidinase, dihydropyrimidinase activity (EC 3.5.2.2)
Where:
  UPROP = N-carbamoyl-beta-alaninate
  Homologues of dihydropyrimidinase = any of gene-CFP56_55558, gene-CFP56_14545
Next: step 3

Step 3. Formation of Beta-alanine from ureidopropionate
Inputs: H2O + UPROP
Outputs: NH3 + CO2 + b-Ala
Compartment: cytosol
Enzyme or catalyst: gene-CFP56_31973, beta-ureidopropionase activity (EC 3.5.1.6)
Where:
  b-Ala = beta-alanine zwitterion

Members (4): gene-CFP56_14545, gene-CFP56_31973, gene-CFP56_32063, gene-CFP56_55558

Pathway: Beta-alanine biosynthesis III
Plant Reactome R-QSU-1119297; GO: beta-alanine biosynthetic process (GO:0019483)

Parent pathway: Amino acid biosynthesis